Cell cycle organisation > DNA replication > endoreduplication > somatic DNA topoisomerase VI complex
Aegilops tauschii, MapMan bin assignment (PLAZA 5.0)

Identifier: 13.2.6.1
Parent bin: Cell cycle organisation > DNA replication > endoreduplication
Child terms with annotated genes: Cell cycle organisation > DNA replication > endoreduplication > somatic DNA topoisomerase VI complex > subunit TOP6A (1); Cell cycle organisation > DNA replication > endoreduplication > somatic DNA topoisomerase VI complex > subunit TOP6B (1)

Cell cycle organisation > DNA replication > endoreduplication > somatic DNA topoisomerase VI complex > subunit TOP6A (1):
AET0Gv20122400

Cell cycle organisation > DNA replication > endoreduplication > somatic DNA topoisomerase VI complex > subunit TOP6B (1):
AET5Gv20435400
